Pathway: Aminobenzoate degradation - Halomonas aestuarii
KEGG pathway hsi00627
Organism: Halomonas aestuarii (Prokaryotes > Bacteria > other Gammaproteobacteria > Halomonas)
The steps and any description are KEGG's general ones. This genome's genes are matched to them by orthology.
Class: Metabolism > Xenobiotics biodegradation and metabolism

Reactions
* Benzoyl phosphate => Benzoate. Benzoyl phosphate + H2O <=> Benzoate + Orthophosphate (R01421, EC 3.6.1.7). Catalysed by acylphosphatase: BOX17_15705.
* Phenol => 4-Hydroxybenzoate. 4-Hydroxybenzoate <=> Phenol + CO2 (R01238, EC 4.1.1.61). Catalysed by flavin prenyltransferase: BOX17_13810.
* Benzonitrile => Benzoate. Benzonitrile + 2 H2O <=> Benzoate + Ammonia (R05591, EC 3.5.5.1). Catalysed by nitrilase: BOX17_04230.
* 3-Hydroxy-5-oxohexanoate => 3-Hydroxy-5-oxohexanoyl-CoA. 3-Hydroxy-5-oxohexanoate + Acetyl-CoA <=> 3-Hydroxy-5-oxohexanoyl-CoA + Acetate (R07832, EC 2.8.3.8). Catalysed by acetate CoA/acetoacetate CoA-transferase alpha subunit: BOX17_13285; acetate CoA/acetoacetate CoA-transferase beta subunit: BOX17_13280.
